A KEGG organism pathway
Organism: Streptomyces coeruleorubidus (Prokaryotes > Bacteria > Actinomycetota > Streptomyces)
Genes are placed on KEGG's reference pathway by orthology. The organism may not use every step.

## Reaction sequence 1
1. Propanoyl-CoA => (S)-Methylmalonyl-CoA. ATP + Propanoyl-CoA + HCO3- <=> ADP + Orthophosphate + (S)-Methylmalonyl-CoA (R01859, EC 6.4.1.3). Catalysed by propionyl-CoA carboxylase beta subunit: CP976_39740; acetyl-CoA/propionyl-CoA/long-chain acyl-CoA carboxylase, biotin carboxylase, biotin carboxyl carrier protein: CP976_27310; propionyl-CoA/long-chain acyl-CoA carboxylase carboxyl transferase subunit: CP976_27335; acyl-CoA carboxylase epsilon subunit: CP976_27330.
2. (S)-Methylmalonyl-CoA <=> (R)-Methylmalonyl-CoA. (R)-Methylmalonyl-CoA <=> (S)-Methylmalonyl-CoA (R02765, EC 5.1.99.1). Catalysed by methylmalonyl-CoA/ethylmalonyl-CoA epimerase: mce (CP976_29640).
3. (R)-Methylmalonyl-CoA <=> Succinyl-CoA (R00833, EC 5.4.99.2). Catalysed by methylmalonyl-CoA mutase: CP976_34565, CP976_34570; methylmalonyl-CoA mutase, N-terminal domain: CP976_27040.

## Further reactions
Propanoyl-CoA <=> Propenoyl-CoA. Electron-transferring flavoprotein + Propanoyl-CoA <=> Reduced electron-transferring flavoprotein + Propenoyl-CoA (R04432, EC 1.3.8.1). Catalysed by butyryl-CoA dehydrogenase: CP976_09640.
Propenoyl-CoA <=> 3-Hydroxypropionyl-CoA. 3-Hydroxypropionyl-CoA <=> Propenoyl-CoA + H2O (R03045, EC 4.2.1.17). Catalysed by enoyl-CoA hydratase: CP976_30100; 3-hydroxyacyl-CoA dehydrogenase / enoyl-CoA hydratase / 3-hydroxybutyryl-CoA epimerase: CP976_36955.
3-Oxopropanoate => Acetyl-CoA. 3-Oxopropanoate + CoA + NAD+ <=> Acetyl-CoA + CO2 + NADH + H+ (R00705, EC 1.2.1.18, 1.2.1.27). Catalysed by malonate-semialdehyde dehydrogenase (acetylating) / methylmalonate-semialdehyde dehydrogenase: mmsA (CP976_15855), CP976_37425.
3-Oxopropanoate => Acetyl-CoA. 3-Oxopropanoate + CoA + NADP+ <=> Acetyl-CoA + CO2 + NADPH + H+ (R00706, EC 1.2.1.18). Catalysed by malonate-semialdehyde dehydrogenase (acetylating) / methylmalonate-semialdehyde dehydrogenase: mmsA, CP976_37425.
(Z)-But-2-ene-1,2,3-tricarboxylate <=> (2S,3R)-3-Hydroxybutane-1,2,3-tricarboxylate. (2S,3R)-3-Hydroxybutane-1,2,3-tricarboxylate <=> (Z)-But-2-ene-1,2,3-tricarboxylate + H2O (R04425, EC 4.2.1.99). Catalysed by aconitate hydratase A / 2-methylisocitrate dehydratase: CP976_33060.
Propanoyl-CoA <=> Propionyladenylate. Propionyladenylate + CoA <=> AMP + Propanoyl-CoA (R00926, EC 6.2.1.1, 6.2.1.17). Catalysed by acetyl-CoA synthetase: acs (CP976_23900), CP976_34605; propionyl-CoA synthetase: CP976_04015.
Propionyladenylate <=> Propanoate. ATP + Propanoate <=> Diphosphate + Propionyladenylate (R01354, EC 6.2.1.1, 6.2.1.17). Catalysed by acetyl-CoA synthetase: acs, CP976_34605; propionyl-CoA synthetase: CP976_04015.
Propanoate <=> Propanoyl-CoA. ATP + Propanoate + CoA <=> ADP + Orthophosphate + Propanoyl-CoA (R00920, EC 6.2.1.13). Catalysed by acetate---CoA ligase (ADP-forming): CP976_04315, CP976_19425.
Propanoyl phosphate <=> Propanoyl-CoA. Propanoyl-CoA + Orthophosphate <=> Propanoyl phosphate + CoA (R00921, EC 2.3.1.8). Catalysed by phosphate acetyltransferase: CP976_29815.
Thiamin diphosphate + 2-Oxobutanoate => 2-(alpha-Hydroxypropyl)thiamine diphosphate. 2-Oxobutanoate + Thiamin diphosphate <=> 2-(alpha-Hydroxypropyl)thiamine diphosphate + CO2 (R10996, EC 1.2.4.4). Catalysed by 2-oxoisovalerate dehydrogenase E1 component subunit alpha: pdhA (CP976_22280), pdhA (CP976_22345); 2-oxoisovalerate dehydrogenase E1 component subunit beta: CP976_22285, CP976_22350.
2-(alpha-Hydroxypropyl)thiamine diphosphate + Enzyme N6-(lipoyl)lysine <=> Enzyme N6-(S-propyldihydrolipoyl)lysine + Thiamin diphosphate (R10997, EC 1.2.4.4). Catalysed by 2-oxoisovalerate dehydrogenase E1 component subunit alpha: pdhA; 2-oxoisovalerate dehydrogenase E1 component subunit beta: CP976_22285, CP976_22350.
Enzyme N6-(S-propyldihydrolipoyl)lysine => Enzyme N6-(dihydrolipoyl)lysine + Propanoyl-CoA. Propanoyl-CoA + Enzyme N6-(dihydrolipoyl)lysine <=> CoA + Enzyme N6-(S-propyldihydrolipoyl)lysine (R10998, EC 2.3.1.168). Catalysed by 2-oxoisovalerate dehydrogenase E2 component (dihydrolipoyl transacylase): CP976_22290, CP976_22355.
Enzyme N6-(dihydrolipoyl)lysine => Enzyme N6-(lipoyl)lysine. Enzyme N6-(dihydrolipoyl)lysine + NAD+ <=> Enzyme N6-(lipoyl)lysine + NADH + H+ (R07618, EC 1.8.1.4). Catalysed by dihydrolipoyl dehydrogenase: lpdA (CP976_12605).
Propanoate <=> Propanoyl phosphate. ATP + Propanoate <=> ADP + Propanoyl phosphate (R01353, EC 2.7.2.1). Catalysed by acetate kinase: CP976_29810.
beta-Alanine <=> 3-Oxopropanoate. beta-Alanine + 2-Oxoglutarate <=> 3-Oxopropanoate + L-Glutamate (R00908, EC 2.6.1.19). Catalysed by 4-aminobutyrate aminotransferase: CP976_01695, CP976_35085; 4-aminobutyrate aminotransferase / (S)-3-amino-2-methylpropionate transaminase / 5-aminovalerate transaminase: gabT (CP976_31250).
Acetyl-CoA => Malonyl-CoA. ATP + Acetyl-CoA + HCO3- <=> ADP + Orthophosphate + Malonyl-CoA (R00742, EC 6.4.1.2). Catalysed by acetyl-CoA/propionyl-CoA/long-chain acyl-CoA carboxylase, biotin carboxylase, biotin carboxyl carrier protein: CP976_27310.
(S)-Methylmalonate semialdehyde => Propanoyl-CoA. (S)-Methylmalonate semialdehyde + CoA + NAD+ <=> Propanoyl-CoA + CO2 + NADH + H+ (R00935, EC 1.2.1.27). Catalysed by malonate-semialdehyde dehydrogenase (acetylating) / methylmalonate-semialdehyde dehydrogenase: mmsA, CP976_37425.
Succinate <=> Succinyl-CoA. ATP + Succinate + CoA <=> ADP + Orthophosphate + Succinyl-CoA (R00405, EC 6.2.1.5). Catalysed by succinyl-CoA synthetase alpha subunit: sucD (CP976_26670), sucD (CP976_36270); succinyl-CoA synthetase beta subunit: CP976_26665, CP976_36265.

Name of this pathway: Propanoate metabolism - Streptomyces coeruleorubidus
KEGG pathway scoe00640
Class: Metabolism > Carbohydrate metabolism

## Modules complete in this genome
Propanoyl-CoA metabolism, propanoyl-CoA => succinyl-CoA (M00741)
